Protein biosynthesis > ribosome biogenesis > rRNA biosynthesis > rRNA transcription > rDNA transcriptional regulator (NOF1)
Oryza sativa Kitaake, MapMan bin assignment (PLAZA 5.0)

Identifier: 17.1.1.1.2
Parent bin: Protein biosynthesis > ribosome biogenesis > rRNA biosynthesis > rRNA transcription

Genes assigned to this bin (1):
- OsKitaake05g101400
